Organism: Cecembia lonarensis LW9. Proteins placed by automatic annotation (unreviewed entries).

Other members. Genes: lspA (B879_02870, K1LWI0)

Pathway: lipoprotein biosynthesis (signal peptide cleavage) (protein modification) in Cecembia lonarensis LW9.
